Heme O biosynthesis in Xenorhabdus stockiae

Class: Porphyrin-containing compound metabolism. Proteins placed by automatic annotation (unreviewed entries).

Sub-pathway: heme O from protoheme
Step 1 of 1: heme o synthase (EC 2.5.1.141). Genes: cyoE (Xsto_00331, A0A2D0KVM0)
  heme b + (2E,6E)-farnesyl diphosphate + H2O = Fe(II)-heme o + diphosphate [RHEA:28070]
